Organism: Pedobacter chinensis. Proteins placed by automatic annotation (unreviewed entries).

Other members. Genes: treZ (DU508_04150, A0A369Q3U7)

Pathway: trehalose biosynthesis (glycan biosynthesis) in Pedobacter chinensis.
